One subsystem of EMBL GEMs Shimia marina CECT 7688, a genome-scale metabolic model of Shimia marina CECT 7688: 18 reactions and 11 genes.
The model file names no subsystems; reactions are grouped by the subsystem or pathway that their identifiers have in BiGG, VMH, KEGG or MetaCyc, so a group may be only a fragment of its pathway.

- Acetyl-CoA + L-Homoserine <-> Coenzyme A + O Acetyl L homoserine in the cytosol. Homoserine O trans acetylase (EC 2.3.1.31), encoded by WP_058240303.1 or WP_058240472.1.
- Hydrogen sulfide + O Acetyl L homoserine -> Acetate + H+ + L-Homocysteine in the cytosol. O acetylhomoserine  thiol  lyase (EC 2.5.1.49), encoded by WP_058239653.1 or WP_058240472.1.
- S-Adenosyl-L-homocysteine + H2O <-> Adenosine + L-Homocysteine in the cytosol. Adenosylhomocysteinase (EC 3.3.1.1), encoded by WP_058238740.1.
- S-Adenosyl-L-methionine + L-Homocysteine -> S-Adenosyl-L-homocysteine + H+ + L-Methionine in the cytosol. Homocysteine S-methyltransferase (EC 2.1.1.10), encoded by WP_058238416.1.
- S-Adenosyl-L-methionine + Cytosine <-> S-Adenosyl-L-homocysteine + H+ + 5-Methylcytosine in the cytosol. Cytosine 5 methyltransferase (EC 2.1.1.37), no gene assigned.
- ATP + H2O + L-Methionine -> S-Adenosyl-L-methionine + Phosphate + Diphosphate in the cytosol. Methionine adenosyltransferase (EC 2.5.1.6), encoded by WP_058241231.1.
- Hydrogen peroxide + L-Methionine -> H2O + L-Methionine Sulfoxide in the cytosol. Methionine oxidation (spontaneous), spontaneous (no gene).
- L-Methionine Sulfoxide + Reduced thioredoxin -> H2O + L-Methionine + Oxidized thioredoxin in the cytosol. L-methionine-S-oxide reductase (EC 1.8.4.14), encoded by WP_058238647.1 or WP_058238648.1.
- Hydrogen peroxide + L-Methionine -> H2O + L-methionine-R-sulfoxide in the cytosol. Methionine oxidation 2 (spontaneous), spontaneous (no gene).
- L-methionine-R-sulfoxide + Reduced thioredoxin -> H2O + L-Methionine + Oxidized thioredoxin in the cytosol. L-methionine-R-sulfoxide reductase (EC 1.8.4.14), encoded by WP_058238647.1.
- 5-Methyltetrahydrofolate + L-Homocysteine -> H+ + L-Methionine + 5,6,7,8-Tetrahydrofolate in the cytosol. Methionine synthase (EC 2.1.1.13), encoded by WP_058240828.1.
- L-Cysteine + O Acetyl L homoserine -> Acetate + L-Cystathionine + H+ in the cytosol. Metb1 (EC 2.5.1.48), encoded by WP_058239653.1.
- L-Cystathionine + H2O -> 2-Oxobutanoate + L-Cysteine + Ammonium in the cytosol. Cystathionine g lyase (EC 4.4.1.1), encoded by WP_058239653.1.
- L-Cysteine + O-Succinyl-L-homoserine -> L-Cystathionine + H+ + Succinate in the cytosol. O-succinylhomoserine lyase (L-cysteine) (EC 2.5.1.48), encoded by WP_058239653.1 or WP_058240472.1 or (WP_058239653.1 and WP_058239753.1).
- L-Cystathionine + H2O -> L-Homocysteine + Ammonium + Pyruvate in the cytosol. Cystathionine b-lyase (EC 4.4.1.8), encoded by WP_058240472.1 or WP_058241101.1.
- L-Homoserine + Succinyl-CoA -> Coenzyme A + O-Succinyl-L-homoserine in the cytosol. Homoserine O-succinyltransferase (EC 2.3.1.46), encoded by WP_058240303.1.
- Hydrogen sulfide + O-Succinyl-L-homoserine -> H+ + L-Homocysteine + Succinate in the cytosol. O-succinylhomoserine lyase (H2S) (EC 2.5.1.48), encoded by WP_058239653.1 or WP_058240472.1.
- H2O + O-Succinyl-L-homoserine -> 2-Oxobutanoate + H+ + Ammonium + Succinate in the cytosol. O succinylhomoserine lyase  elimination   reversible (EC 4.2.99.9), encoded by WP_058239653.1 or (WP_058239653.1 and WP_058239753.1).

Subsystem: Methionine Metabolism